Pathway: Sesquiterpenoid and triterpenoid biosynthesis - Actinoallomurus sp. NBC_01490
KEGG pathway actq00909
Organism: Actinoallomurus sp. NBC_01490 (Prokaryotes > Bacteria > Actinomycetota > Actinoallomurus)
Derived from the reference map by orthology, which does not show that the pathway is active here.
Class: Metabolism > Metabolism of terpenoids and polyketides

Reactions
  Squalene <=> Diploptene (R07322, EC 5.4.99.17). Catalysed by squalene-hopene/tetraprenyl-beta-curcumene cyclase: shc (OG417_26130).
  Squalene => Diplopterol. Squalene + H2O <=> Diplopterol (R07323, EC 4.2.1.129). Catalysed by squalene-hopene/tetraprenyl-beta-curcumene cyclase: shc.
  trans,trans-Farnesyl diphosphate => (1E,4S,5E,7R)-Germacra-1(10),5-dien-11-ol. trans,trans-Farnesyl diphosphate + H2O <=> (1E,4S,5E,7R)-Germacra-1(10),5-dien-11-ol + Diphosphate (R07647, EC 4.2.3.22). Catalysed by germacradienol/geosmin synthase: OG417_01085.
  (1E,4S,5E,7R)-Germacra-1(10),5-dien-11-ol => Geosmin. (1E,4S,5E,7R)-Germacra-1(10),5-dien-11-ol + H2O <=> Geosmin + Acetone (R09487, EC 4.1.99.16). Catalysed by germacradienol/geosmin synthase: OG417_01085.
  trans,trans-Farnesyl diphosphate => (-)-Germacrene D. trans,trans-Farnesyl diphosphate <=> (-)-Germacrene D + Diphosphate (R07648, EC 4.2.3.75). Catalysed by germacradienol/geosmin synthase: OG417_01085.
